Glycine and Serine Metabolism in Sphingopyxis baekryungensis DSM 16222
Subsystem of EMBL GEMs Sphingopyxis baekryungensis DSM 16222, a genome-scale metabolic model of Sphingopyxis baekryungensis DSM 16222. It holds 9 reactions and 7 genes.
The model file names no subsystems; reactions are grouped by the subsystem or pathway that their identifiers have in BiGG, VMH, KEGG or MetaCyc, so a group may be only a fragment of its pathway.

- NADP+ + D-Serine <-> 2-Aminomalonate semialdehyde + H+ + NADPH in the cytosol. D-serine dehydrogenase, encoded by WP_022673536.1.
- NADP+ + L-Serine <-> 2-Aminomalonate semialdehyde + H+ + NADPH in the cytosol. L-serine dehydrogenase (EC 1.1.1.276), encoded by WP_022673536.1.
- ATP + (R)-Glycerate -> D-Glycerate 2-phosphate + ADP + H+ in the cytosol. Glycerate kinase (EC 2.7.1.31), no gene assigned.
- 3-Phospho-D-glycerate + NAD+ -> 3-Phosphohydroxypyruvate + H+ + NADH in the cytosol. Phosphoglycerate dehydrogenase (EC 1.1.1.95), encoded by WP_028971491.1.
- 3-Phosphohydroxypyruvate + L-Glutamate -> 2-Oxoglutarate + O-Phospho-L-serine in the cytosol. Phosphoserine transaminase (EC 2.6.1.52), encoded by WP_022674241.1.
- H2O + O-Phospho-L-serine -> Phosphate + L-Serine in the cytosol. Phosphoserine phosphatase (L-serine) (EC 3.1.3.3), encoded by WP_022672239.1.
- L-Serine + 5,6,7,8-Tetrahydrofolate <-> Glycine + H2O + 5,10-Methylenetetrahydrofolate in the cytosol. Glycine hydroxymethyltransferase, reversible (EC 2.1.2.1), encoded by WP_022672813.1.
- Acetyl-CoA + Glycine <-> L-2-Amino-3-oxobutanoate + CoA in the cytosol. Glycine C-acetyltransferase (EC 2.3.1.37), encoded by WP_022672223.1.
- L-Serine -> Ammonium + Pyruvate in the cytosol. L-serine deaminase (EC 4.3.1.19), encoded by WP_022673107.1.

Genes: WP_022673536.1, WP_022672813.1, WP_022672223.1, WP_028971491.1, WP_022674241.1, WP_022672239.1, WP_022673107.1